LPS lipid A biosynthesis in Pontibacter ramchanderi

Class: Bacterial outer membrane biogenesis. Proteins placed by automatic annotation (unreviewed entries).

Member: UDP-3-O-(3-hydroxymyristoyl)glucosamine N-acyltransferase (EC 2.3.1.191). Genes: lpxD (BD749_1456, A0A2N3UAD6)
  a UDP-3-O-[(3R)-3-hydroxyacyl]-alpha-D-glucosamine + a (3R)-hydroxyacyl-[ACP] = a UDP-2-N,3-O-bis[(3R)-3-hydroxyacyl]-alpha-D-glucosamine + holo-[ACP] + H(+) [RHEA:53836]
